Purine synthesis in Bacillus subtilis B 1
Subsystem of AGORA2 Bacillus subtilis B 1, a genome-scale metabolic model of Bacillus subtilis B 1, version 2.01. It holds 12 reactions and 13 genes.

1. adenylsuccinate lyase, EC 4.3.2.2
   N6-(1,2-Dicarboxyethyl)-AMP <-> AMP + Fumarate  (cytosol)
   Genes: Bacillus_subtilis_B_1__.RAST.CDS.1372

2. adenylosuccinate lyase, EC 4.3.2.2
   (S)-2-[5-Amino-1-(5-phospho-D-ribosyl)imidazole-4-carboxamido]succinate <-> 5-Amino-1-(5-Phospho-D-ribosyl)imidazole-4-carboxamide + Fumarate  (cytosol)
   Genes: Bacillus_subtilis_B_1__.RAST.CDS.1372

3. Phosphoribosylaminoimidazolecarboxamide Formyltransferase, EC 2.1.2.3
   10-Formyltetrahydrofolate + 5-Amino-1-(5-Phospho-D-ribosyl)imidazole-4-carboxamide <-> 5-Formamido-1-(5-phospho-D-ribosyl)imidazole-4-carboxamide + 5,6,7,8-Tetrahydrofolate  (cytosol)
   Genes: Bacillus_subtilis_B_1__.RAST.CDS.1364 and Bacillus_subtilis_B_1__.RAST.CDS.1364

4. IMP Cyclohydrolase, EC 2.1.2.3, 3.5.4.10
   Water + IMP <-> 5-Formamido-1-(5-phospho-D-ribosyl)imidazole-4-carboxamide  (cytosol)
   Genes: Bacillus_subtilis_B_1__.RAST.CDS.1364 and Bacillus_subtilis_B_1__.RAST.CDS.1364

5. Glutamine Phosphoribosyldiphosphate Amidotransferase, EC 2.4.2.14
   L-glutamine + Water + 5-Phospho-alpha-D-ribose 1-diphosphate -> L-glutamate + Diphosphate + 5-Phospho-beta-D-ribosylamine  (cytosol)
   Genes: Bacillus_subtilis_B_1__.RAST.CDS.1367

6. phosphoribosylglycinamide synthetase, EC 6.3.4.13
   ATP + Glycine + 5-Phospho-beta-D-ribosylamine -> ADP + N1-(5-Phospho-D-ribosyl)glycinamide + proton + hydrogenphosphate  (cytosol)
   Genes: Bacillus_subtilis_B_1__.RAST.CDS.1363

7. phosphoribosylglycinamide formyltransferase, irreversible, EC 2.1.2.2
   10-Formyltetrahydrofolate + N1-(5-Phospho-D-ribosyl)glycinamide -> N2-Formyl-N1-(5-phospho-D-ribosyl)glycinamide + proton + 5,6,7,8-Tetrahydrofolate  (cytosol)
   Genes: Bacillus_subtilis_B_1__.RAST.CDS.1365

8. Phosphoribosylformylglycinamidine Synthase, EC 6.3.5.3
   ATP + N2-Formyl-N1-(5-phospho-D-ribosyl)glycinamide + L-glutamine + Water -> ADP + 2-(Formamido)-N1-(5-phospho-D-ribosyl)acetamidine + L-glutamate + proton + hydrogenphosphate  (cytosol)
   Genes: Bacillus_subtilis_B_1__.RAST.CDS.1369 and Bacillus_subtilis_B_1__.RAST.CDS.1368 and Bacillus_subtilis_B_1__.RAST.CDS.1370

9. phosphoribosylaminoimidazole synthase, EC 6.3.3.1
   ATP + 2-(Formamido)-N1-(5-phospho-D-ribosyl)acetamidine -> ADP + 5-amino-1-(5-phospho-D-ribosyl)imidazole + 2 proton + hydrogenphosphate  (cytosol)
   Genes: Bacillus_subtilis_B_1__.RAST.CDS.1366

10. Phosphoribosylaminoimidazole carboxylase, EC 4.1.1.21
   5-amino-1-(5-phospho-D-ribosyl)imidazole + ATP + Bicarbonate -> 5-amino-1-(5-phospho-D-ribosyl)imidazole-4-carboxylate + ADP + proton + hydrogenphosphate  (cytosol)
   Genes: Bacillus_subtilis_B_1__.RAST.CDS.1374 and Bacillus_subtilis_B_1__.RAST.CDS.1373

11. phosphoribosylaminoimidazolesuccinocarboxamide synthase, EC 6.3.2.6
   5-amino-1-(5-phospho-D-ribosyl)imidazole-4-carboxylate + L-aspartate + ATP -> (S)-2-[5-Amino-1-(5-phospho-D-ribosyl)imidazole-4-carboxamido]succinate + ADP + proton + hydrogenphosphate  (cytosol)
   Genes: Bacillus_subtilis_B_1__.RAST.CDS.1371

12. GAR transformylase-T, EC 2.1.2.-
   ATP + Formate + N1-(5-Phospho-D-ribosyl)glycinamide -> ADP + N2-Formyl-N1-(5-phospho-D-ribosyl)glycinamide + proton + hydrogenphosphate  (cytosol)
   Genes: Bacillus_subtilis_B_1__.RAST.CDS.3309